Organism: Salvia bowleyana
Source: MapMan bin assignment (PLAZA 5.0)

Genes assigned to this bin (2):
- SalBow5G3065
- SalBow5G1918

MapMan bin: Protein modification > phosphorylation > CMGC protein kinase superfamily > protein kinase (STN)
Identifier: 18.4.3.8
Parent bin: Protein modification > phosphorylation > CMGC protein kinase superfamily
